Organism: Punica granatum
Source: MapMan bin assignment (PLAZA 5.0)

Genes assigned to this bin (89):
PGR042G3597, PGR119G0562, PGR119G0790, PGR004G2159, PGR031G0512, PGR119G2383, PGR142G2571, PGR119G2497, PGR044G2626, PGR004G0110, PGR142G3900, PGR042G1863, PGR102G2391, PGR044G2100, PGR119G0497, PGR142G0032, PGR031G1787, PGR004G1706, PGR142G1646, PGR044G0280, PGR102G0761, PGR044G0022, PGR142G3282, PGR042G2020, PGR119G1308,
PGR004G2030, PGR044G2686, PGR119G1623, PGR042G1137, PGR083G1282, PGR119G1493, PGR083G1442, PGR042G3631, PGR004G1537, PGR083G1697, PGR042G0662, PGR083G2617, PGR102G1773, PGR083G0257, PGR042G0720, PGR119G0753, PGR004G1456, PGR044G0727, PGR042G0788, PGR031G2339, PGR004G0070, PGR044G1244, PGR142G3673, PGR142G1389, PGR044G1144,
PGR042G1256, PGR102G1534, PGR119G1732, PGR044G0408, PGR031G1261, PGR044G2040, PGR102G0413, PGR102G2664, PGR044G1067, PGR004G2169, PGR031G0354, PGR042G1170, PGR102G0319, PGR044G0571, PGR042G0712, PGR044G0396, PGR044G2163, PGR083G2424, PGR042G1502, PGR004G0033, PGR142G1423, PGR142G3381, PGR102G0456, PGR031G3448, PGR065G0006,
PGR031G2607, PGR031G1753, PGR119G2503, PGR102G2390, PGR119G0946, PGR004G0088, PGR044G1505, PGR042G3594, PGR142G0359, PGR142G3873, PGR042G3393, PGR044G0080, PGR004G1937, PGR119G1178

MapMan bin: Protein homeostasis > proteolysis > aspartic-type peptidase activities > A1-class protease (Pepsin)
Identifier: 19.4.3.1
Parent bin: Protein homeostasis > proteolysis > aspartic-type peptidase activities
